Organism: Cedecea davisae DSM 4568
Category: Metabolite Pathway / Metabolic
Propagated by homology from SMP0002075

Summary
The degradation of deoxycytidine starts with deoxycytidine being introduced into the cytosol through either a nupG or nupC symporter. Once inside, it can can be degrade through water,a hydrogen ion and a deoxycytidien deaminsa resultin in the release of a ammonium and a a deoxyuridine. The deoxyuridine is then degraded through a uracil phosphorylase resulting in the release of a deoxyribose 1-phosphate and a uracil. The degradation of thymidine starts with thymidine being introduced into the cytosol through either a nupG or nupC symporter. Thymidine is then degrades through a phosphorylase resulting in the release of a thymine and a deoxyribose 1-phosphate.

Genes in the diagram
HMPREF0201_00437, HMPREF0201_00527, HMPREF0201_03075, cdd

Compounds and other labels in the diagram
Ammonium; Deoxycytidine; Deoxyribose 1-phosphate; Deoxyuridine; Hydrogen Ion; Phosphate; Thymidine; Thymine; Uracil; Water

Pathway: Pyrimidine Deoxyribonucleosides Degradation (SMP0502621)